(R)-pantothenate biosynthesis in Kribbella rubisoli

Class: Cofactor biosynthesis. Proteins placed by automatic annotation (unreviewed entries).

Sub-pathway: (R)-pantoate from 3-methyl-2-oxobutanoate
Step 1 of 2: 3-methyl-2-oxobutanoate hydroxymethyltransferase (EC 2.1.2.11). Genes: panB (EV645_5605, A0A4Q7WSM1)
  (6R)-5,10-methylene-5,6,7,8-tetrahydrofolate + 3-methyl-2-oxobutanoate + H2O = 2-dehydropantoate + (6S)-5,6,7,8-tetrahydrofolate [RHEA:11824]
Step 2 of 2: 2-dehydropantoate 2-reductase (EC 1.1.1.169). Genes: EV645_3616 (A0A4Q7WZZ7), EV645_3696 (A0A4Q7X0M9)
  (R)-pantoate + NADP(+) = 2-dehydropantoate + NADPH + H(+) [RHEA:16233]

Sub-pathway: beta-alanine from L-aspartate
Step 1 of 1: aspartate 1-decarboxylase (EC 4.1.1.11). Genes: panD (EV645_2900, A0A4Q7WYQ7)
  L-aspartate + H(+) = beta-alanine + CO2 [RHEA:19497]

Sub-pathway: (R)-pantothenate from (R)-pantoate and beta-alanine
Step 1 of 1: pantoate--beta-alanine ligase (AMP-forming) (EC 6.3.2.1). Genes: panC (EV645_2110, A0A4Q7X9P0)
  (R)-pantoate + beta-alanine + ATP = (R)-pantothenate + AMP + diphosphate + H(+) [RHEA:10912]
